One subsystem of EMBL GEMs Dethiobacter alkaliphilus AHT 1, a genome-scale metabolic model of Dethiobacter alkaliphilus AHT 1: 22 reactions and 32 genes.
The model file names no subsystems; reactions are grouped by the subsystem or pathway that their identifiers have in BiGG, VMH, KEGG or MetaCyc, so a group may be only a fragment of its pathway.

1. 3-deoxy-D-arabino-heptulosonate 7-phosphate synthetase, EC 2.5.1.54
   D-Erythrose 4-phosphate + H2O + Phosphoenolpyruvate → 2-Dehydro-3-deoxy-D-arabino-heptonate 7-phosphate + Phosphate  (cytosol)
   Genes: WP_008514413.1 or WP_008515831.1 or WP_008516151.1

2. 3-dehydroquinate synthase, EC 4.2.3.4
   2-Dehydro-3-deoxy-D-arabino-heptonate 7-phosphate → 3-Dehydroquinate + Phosphate  (cytosol)
   Genes: WP_008516120.1

3. 3-dehydroquinate dehydratase, irreversible, EC 4.2.1.10
   3-Dehydroquinate → 3-Dehydroshikimate + H2O  (cytosol)
   Genes: WP_008515011.1

4. Shikimate dehydrogenase, EC 1.1.1.282
   3-Dehydroshikimate + H+ + Nicotinamide adenine dinucleotide phosphate - reduced ⇌ Nicotinamide adenine dinucleotide phosphate + Shikimate  (cytosol)
   Genes: WP_083798635.1

5. Shikimate kinase, EC 2.7.1.71
   ATP + Shikimate → ADP + H+ + Shikimate 5-phosphate  (cytosol)
   Genes: WP_040378430.1

6. 3-phosphoshikimate 1-carboxyvinyltransferase, EC 2.5.1.19
   Phosphoenolpyruvate + Shikimate 5-phosphate ⇌ 5-O-(1-Carboxyvinyl)-3-phosphoshikimate + Phosphate  (cytosol)
   Genes: WP_008516148.1

7. Chorismate synthase, EC 4.2.3.5
   5-O-(1-Carboxyvinyl)-3-phosphoshikimate → Chorismate + Phosphate  (cytosol)
   Genes: WP_008516122.1

8. Anthranilate synthase, EC 4.1.3.27
   Chorismate + L-Glutamine → Anthranilate + L-Glutamate + H+ + Pyruvate  (cytosol)
   Genes: WP_008514153.1 or WP_008514407.1 or (WP_008514406.1 and WP_040378258.1)

9. Anthranilate phosphoribosyltransferase, EC 2.4.2.18
   Anthranilate + 5-Phospho-alpha-D-ribose 1-diphosphate → Diphosphate + N-(5-Phospho-D-ribosyl)anthranilate  (cytosol)
   Genes: WP_008514407.1 or WP_008514408.1

10. Phosphoribosylanthranilate isomerase (irreversible), EC 5.3.1.24
   N-(5-Phospho-D-ribosyl)anthranilate → 1-(2-Carboxyphenylamino)-1-deoxy-D-ribulose 5-phosphate  (cytosol)
   Genes: WP_008514410.1

11. Indole-3-glycerol-phosphate synthase, EC 4.1.1.48
   1-(2-Carboxyphenylamino)-1-deoxy-D-ribulose 5-phosphate + H+ → C'-(3-Indolyl)-glycerol 3-phosphate + CO2 + H2O  (cytosol)
   Genes: WP_008514409.1

12. Tryptophan synthase (indoleglycerol phosphate), EC 4.2.1.20
   C'-(3-Indolyl)-glycerol 3-phosphate + L-Serine → Glyceraldehyde 3-phosphate + H2O + L-Tryptophan  (cytosol)
   Genes: (WP_008514411.1 and WP_008514412.1) or (WP_008514412.1 and WP_008518440.1)

13. Tryptophan synthase (indoleglycerol phosphate), EC 4.2.1.20
   C'-(3-Indolyl)-glycerol 3-phosphate → Glyceraldehyde 3-phosphate + Indole  (cytosol)
   Genes: WP_008514412.1

14. Tryptophan synthase (indole), EC 4.2.1.20
   Indole + L-Serine → H2O + L-Tryptophan  (cytosol)
   Genes: WP_008514411.1 or WP_008518440.1

15. Phenylalanine transaminase, EC 2.6.1.9
   2-Oxoglutarate + L-Phenylalanine ⇌ L-Glutamate + Phenylpyruvate  (cytosol)
   Genes: WP_008514176.1 or WP_008516136.1 or WP_008516640.1 or WP_008518162.1 or WP_040378648.1

16. Tyrosine transaminase, EC 2.6.1.1, 2.6.1.5, 2.6.1.57
   2-Oxoglutarate + L-Tyrosine ⇌ 3-(4-Hydroxyphenyl)pyruvate + L-Glutamate  (cytosol)
   Genes: WP_008514176.1 or WP_008516136.1 or WP_008516640.1 or WP_008518162.1 or WP_040378648.1

17. Indolepyruvate ferredoxin oxidoreductase (hydroxyphenylpyvurate)
   3-(4-Hydroxyphenyl)pyruvate + Coenzyme A + Ferredoxin (oxidized form 4:2) ⇌ CO2 + H+ + 4 Hydroxyphenylacetyl CoA C29H42N7O18P3S + Ferredoxin (reduced form 4:2)  (cytosol)
   Genes: WP_008518163.1 and WP_008518165.1

18. Indolepyruvate ferredoxin oxidoreductase (phenylpyvurate)
   Coenzyme A + Phenylpyruvate + Ferredoxin (oxidized form 4:2) ⇌ CO2 + H+ + Phenylacetyl-CoA + Ferredoxin (reduced form 4:2)  (cytosol)
   Genes: WP_008518163.1 and WP_008518165.1

19. Indolepyruvate ferredoxin oxidoreductase
   Coenzyme A + Indolepyruvate + Ferredoxin (oxidized form 4:2) ⇌ CO2 + H+ + Ferredoxin (reduced form 4:2) + S-2-(indol-3-yl)acetyl-CoA  (cytosol)
   Genes: WP_008518163.1 and WP_008518165.1

20. Chorismate mutase, EC 5.4.99.5
   Chorismate → Prephenate  (cytosol)
   Genes: WP_008514140.1 or WP_008514413.1 or WP_008514853.1 or WP_008518141.1 or WP_083798672.1

21. Prephenate dehydrogenase, EC 1.3.1.12
   Nicotinamide adenine dinucleotide + Prephenate → 3-(4-Hydroxyphenyl)pyruvate + CO2 + Nicotinamide adenine dinucleotide - reduced  (cytosol)
   Genes: WP_008516150.1 or WP_008517091.1 or WP_083798672.1

22. Prephenate dehydratase, EC 4.2.1.91
   H+ + Prephenate → CO2 + H2O + Phenylpyruvate  (cytosol)
   Genes: WP_008518141.1 or WP_083798672.1

Genes: WP_008514407.1, WP_008514408.1, WP_008514153.1, WP_008514406.1, WP_040378258.1, WP_008514140.1, WP_008514413.1, WP_008514853.1, WP_008518141.1, WP_083798672.1, WP_008516122.1, WP_008515831.1, WP_008516151.1, WP_008516120.1, WP_008515011.1, WP_008514409.1, WP_008518163.1, WP_008518165.1, WP_008514176.1, WP_008516136.1, WP_008516640.1, WP_008518162.1, WP_040378648.1, WP_008516150.1, WP_008517091.1, WP_008514410.1, WP_008516148.1, WP_083798635.1, WP_040378430.1, WP_008514411.1, WP_008514412.1, WP_008518440.1

Subsystem: Tyrosine, Tryptophan, and Phenylalanine Metabolism